Organism: Setaria viridis
Source: MapMan bin assignment (PLAZA 5.0)

Genes assigned to this bin (3):
- LOC117833065 (adenine phosphoribosyltransferase 4)
- LOC117850882 (adenine phosphoribosyltransferase 1)
- LOC117864303 (adenine phosphoribosyltransferase 2)

MapMan bin: Nucleotide metabolism > purines > salvage pathway > adenine phosphoribosyltransferase
Identifier: 6.1.3.1
Parent bin: Nucleotide metabolism > purines > salvage pathway
